A KEGG organism pathway
Organism: Sulfurisphaera ohwakuensis (Prokaryotes > Archaea > Thermoproteota > Sulfurisphaera)
Projected from a reference pathway through KEGG orthologs, so not all of it need apply to this organism.

Genes
  D1869_00310: 5-formyltetrahydrofolate cyclo-ligase [K01934; EC 6.3.3.2]
  D1869_07620: aminotransferase class I/II-fold pyridoxal phosphate-dependent enzyme [K00600; EC 2.1.2.1]

The pathway described above: Folate transport and metabolism - Sulfurisphaera ohwakuensis
KEGG pathway soh04981
Class: Organismal Systems > Digestive system
